Gut microbiome atlas model msp_1695: Selenocompound metabolism
Organism: unclassified Clostridiales 2 (metagenomic species pangenome msp_1695)
5 reactions.
The model file names no subsystems; reactions are grouped by the subsystem or pathway that their identifiers have in BiGG, VMH, KEGG or MetaCyc, so a group may be only a fragment of its pathway.

- H2O + Selenomethionine <-> NH3 + 2-Oxobutyrate + Methaneselenol in the cytosol. Selenomethionine methanethiol-lyase (deaminating) (EC 4.4.1.11), no gene assigned.
- Selenocysteine + O-Succinylhomoserine <-> Succinate + H+ + Selenocystathionine in the cytosol. O-Succinyl-L-homoserine succinate-lyase (adding cysteine) (EC 2.5.1.48), no gene assigned.
- H2O + Selenocystathionine -> NH3 + Pyruvate + Selenohomocysteine in the cytosol. Selenocystathionine L-homocysteine-lyase (deaminating) (EC 4.4.1.8), no gene assigned.
- Selenocysteine + O-Phosphorylhomoserine <-> Phosphate + H+ + Selenocystathionine in the cytosol. O-Phosphorylhomoserine succinate-lyase (adding cysteine) (EC 2.5.1.48), no gene assigned.
- 3 NADPH + 3 H+ + Selenite -> 3 H2O + 3 NADP + Selenide in the cytosol. Hydrogen selenide:NADP+ oxidoreductase (EC 1.8.1.-), no gene assigned.